UMP biosynthesis via de novo pathway in Pandoraea morbifera

Class: Pyrimidine metabolism. Proteins placed by automatic annotation (unreviewed entries).

Sub-pathway: (S)-dihydroorotate from bicarbonate
Step 1 of 3: carbamoyl-phosphate synthase (glutamine-hydrolyzing) (EC 6.3.5.5); glutaminase (EC 3.5.1.2). Genes: carA (PMO31116_02632, A0A5E4VJF6)
  hydrogencarbonate + L-glutamine + 2 ATP + H2O = carbamoyl phosphate + L-glutamate + 2 ADP + phosphate + 2 H(+) [RHEA:18633]
  L-glutamine + H2O = L-glutamate + NH4(+) [RHEA:15889]
Step 1 of 3: carbamoyl-phosphate synthase (glutamine-hydrolyzing) (EC 6.3.5.5); carbamoyl-phosphate synthase (ammonia) (EC 6.3.4.16). Genes: carB (PMO31116_02634, A0A5E4VJJ2)
  hydrogencarbonate + L-glutamine + 2 ATP + H2O = carbamoyl phosphate + L-glutamate + 2 ADP + phosphate + 2 H(+) [RHEA:18633]
  hydrogencarbonate + NH4(+) + 2 ATP = carbamoyl phosphate + 2 ADP + phosphate + 2 H(+) [RHEA:18029]
Step 2 of 3: aspartate carbamoyltransferase (EC 2.1.3.2). Genes: pyrB (PMO31116_01807, A0A5E4U9X9), pyrB_2 (PMO31116_02064, A0A5E4UL14)
  carbamoyl phosphate + L-aspartate = N-carbamoyl-L-aspartate + phosphate + H(+) [RHEA:20013]
Step 3 of 3: dihydroorotase (EC 3.5.2.3). Genes: pyrC (PMO31116_00847, A0A5E4SQE8)
  (S)-dihydroorotate + H2O = N-carbamoyl-L-aspartate + H(+) [RHEA:24296]

Sub-pathway: orotate from (S)-dihydroorotate (quinone route)
Step 1 of 1: dihydroorotate dehydrogenase (quinone) (EC 1.3.5.2). Genes: pyrD (PMO31116_04697, A0A5E4YS68)
  (S)-dihydroorotate + a quinone = orotate + a quinol [RHEA:30187]

Sub-pathway: UMP from orotate
Step 1 of 2: orotate phosphoribosyltransferase (EC 2.4.2.10). Genes: pyrE (PMO31116_04420, A0A5E4YEX8)
  orotidine 5'-phosphate + diphosphate = orotate + 5-phospho-alpha-D-ribose 1-diphosphate [RHEA:10380]
Step 2 of 2: orotidine-5'-phosphate decarboxylase (EC 4.1.1.23). Genes: pyrF (PMO31116_01917, A0A5E4UAW2)
  orotidine 5'-phosphate + H(+) = UMP + CO2 [RHEA:11596]

Not placed at a step:
Member. Genes: pyrD (PMO31116_02411, A0A5E4V840)
  (S)-dihydroorotate + A = orotate + AH2 [RHEA:18073]
